Pathway: Sulfur relay system - Mesorhizobium erdmanii
KEGG pathway merd04122
Organism: Mesorhizobium erdmanii (Prokaryotes > Bacteria > Alphaproteobacteria > Mesorhizobium)
Derived from the reference map by orthology, which does not show that the pathway is active here.
Class: Genetic Information Processing > Folding, sorting and degradation

## Interactions and regulation (reference wiring, genes placed by orthology)
* nifS/EB233_21555 [iscS] activates EB233_20220 [TST].
* nifS/EB233_21555 [iscS] activates EB233_07755 [tusA].
* moaD/EB233_13135 [moaD] activates EB233_23535 [MOCS2B].

## Genes
* EB233_21555: cysteine desulfurase [K04487; EC 2.8.1.7]
* nifS (EB233_31010): cysteine desulfurase NifS [K04487; EC 2.8.1.7]
* EB233_20220: 3-mercaptopyruvate sulfurtransferase [K01011; EC 2.8.1.1, 2.8.1.2]
* EB233_07755: response regulator SirA [K04085; EC 2.8.1.-]
* mnmA (EB233_11145): tRNA 2-thiouridine(34) synthase MnmA [K00566; EC 2.8.1.13]
* EB233_23535: molybdenum cofactor biosynthesis protein MoaE [K03635; EC 2.8.1.12]
* moaA (EB233_19735): GTP 3',8-cyclase MoaA [K03639; EC 4.1.99.22]
* moaD (EB233_23540): molybdopterin converting factor subunit 1 [K03636]
* EB233_13135: MoaD/ThiS family protein [K03636]
* moaC (EB233_19465): cyclic pyranopterin monophosphate synthase MoaC [K03637; EC 4.6.1.17]
* moaB (EB233_25360): molybdenum cofactor biosynthesis protein B [K03638; EC 2.7.7.75]
* thiS (EB233_31435): sulfur carrier protein ThiS [K03154]
